Glyoxylate cycle in Modicisalibacter xianhensis

Class: Carbohydrate metabolism. Proteins placed by automatic annotation (unreviewed entries).

Sub-pathway: (S)-malate from isocitrate
Step 2 of 2: malate synthase (EC 2.3.3.9). Genes: glcB (SAMN04487959_106148, A0A1I3BDK1)
  glyoxylate + acetyl-CoA + H2O = (S)-malate + CoA + H(+) [RHEA:18181]
